MapMan bin: Solute transport > carrier-mediated transport > MPC pyruvate carrier complex
Species: Musa acuminata
Database: MapMan bin assignment (PLAZA 5.0)
Identifier: 24.2.22
Parent bin: Solute transport > carrier-mediated transport
Child terms with annotated genes: Solute transport > carrier-mediated transport > MPC pyruvate carrier complex > component MPC1 (3); Solute transport > carrier-mediated transport > MPC pyruvate carrier complex > component MPC2 (2)

Solute transport > carrier-mediated transport > MPC pyruvate carrier complex > component MPC1 (3):
Ma03_g06200, Ma03_g11890, Ma09_g14050

Solute transport > carrier-mediated transport > MPC pyruvate carrier complex > component MPC2 (2):
Ma11_g00160, Ma08_g15490
